Pathway: Dioxin degradation - Chromobacterium rhizoryzae
KEGG pathway crz00621
Organism: Chromobacterium rhizoryzae (Prokaryotes > Bacteria > Betaproteobacteria > Chromobacterium)
Genes are placed on KEGG's reference pathway by orthology. The organism may not use every step.
Class: Metabolism > Xenobiotics biodegradation and metabolism

Dioxins and dioxin-like compounds, including PCDDs, PCDFs and PCBs, are persistent organic pollutants (POPs) that are resistant to environmental degradation. However, POPs can be degraded by certain microorganisms with acquisition of a novel set of enzymes, such as biphenyl degradation by Paraburkholderia xenovorans LB400 involving four novel enzymes encoded in operon-like structures. DDT, another POP, and carbazol are also known to be degraded in similar pathways.

Reactions:
- 2-Hydroxy-2,4-pentadienoate => 4-Hydroxy-2-oxopentanoate. 2-Hydroxy-2,4-pentadienoate + H2O <=> 4-Hydroxy-2-oxopentanoate (R02601, EC 4.2.1.80). Catalysed by 2-keto-4-pentenoate hydratase: D1345_11525.
- 4-Hydroxy-2-oxopentanoate => Pyruvate + Acetaldehyde. Acetaldehyde + Pyruvate <=> 4-Hydroxy-2-oxopentanoate (R00750, EC 4.1.3.39). Catalysed by 4-hydroxy 2-oxovalerate aldolase: dmpG (D1345_11515).
- Acetaldehyde => Acetyl-CoA. Acetaldehyde + CoA + NAD+ <=> Acetyl-CoA + NADH + H+ (R00228, EC 1.2.1.10). Catalysed by acetaldehyde dehydrogenase: D1345_11520.
- gamma-Oxalocrotonate => 2-Hydroxy-2,4-pentadienoate. gamma-Oxalocrotonate <=> 2-Hydroxy-2,4-pentadienoate + CO2 (R02602, EC 4.1.1.77). Catalysed by 2-oxo-3-hexenedioate decarboxylase: D1345_11510.
